Menaquinone biosynthesis in Halopenitus persicus CBA1233

Genome GCF_002355635.1 (Euryarchaeota); 7 of 12 orthologous groups present.

- MenF, Isochorismate synthase (COG1169; EC 5.4.4.2): CPZ00_RS12960 (WP_096391262.1, 469 aa)
  chorismate = isochorismate
- MenD, 2-succinyl-5-enolpyruvyl-6-hydroxy-3-cyclohexene-1-carboxylate synthase (COG1165; EC 2.2.1.9): CPZ00_RS14300 (WP_096391496.1, 620 aa)
  isochorismate + 2-oxoglutarate + H(+) = 5-enolpyruvoyl-6-hydroxy-2-succinyl-cyclohex-3-ene-1-carboxylate + CO2
- MenH, 2-succinyl-6-hydroxy-2,4-cyclohexadiene-1-carboxylate synthase (COG0596; EC 4.2.99.20): CPZ00_RS00600 (WP_096388899.1, 310 aa), CPZ00_RS01695 (WP_096389091.1, 261 aa), CPZ00_RS06045 (WP_096390081.1, 304 aa), CPZ00_RS06360 (WP_096391620.1, 265 aa), CPZ00_RS09855 (WP_096390727.1, 262 aa), CPZ00_RS10275 (WP_096390796.1, 309 aa), CPZ00_RS14930 (WP_096391798.1, 274 aa)
  5-enolpyruvoyl-6-hydroxy-2-succinyl-cyclohex-3-ene-1-carboxylate = (1R,6R)-6-hydroxy-2-succinyl-cyclohexa-2,4-diene-1-carboxylate + pyruvate
- MenE/FadK, O-succinylbenzoic acid-CoA ligase (COG0318; EC 6.2.1.26): CPZ00_RS00465 (WP_172861723.1, 503 aa), CPZ00_RS00510 (WP_096388885.1, 511 aa), CPZ00_RS00535 (WP_096388890.1, 514 aa), CPZ00_RS02355 (WP_096389315.1, 714 aa), CPZ00_RS08870 (WP_096390562.1, 535 aa), CPZ00_RS11655 (WP_096391028.1, 256 aa)
  2-succinylbenzoate + ATP + CoA = 2-succinylbenzoyl-CoA + AMP + diphosphate
- MenB, 1,4-dihydroxy-2-naphthoyl-CoA synthase (COG0447; EC 4.1.3.36): CPZ00_RS13835 (WP_096391411.1, 303 aa)
  2-succinylbenzoyl-CoA + H(+) = 1,4-dihydroxy-2-naphthoyl-CoA + H2O
- FadM, 1,4-dihydroxy-2-naphthoyl-CoA hydrolase (COG0824; EC 3.1.2.28): CPZ00_RS03605 (WP_096389670.1, 132 aa), CPZ00_RS09630 (WP_096390689.1, 293 aa)
  1,4-dihydroxy-2-naphthoyl-CoA + H2O = 1,4-dihydroxy-2-naphthoate + CoA + H(+)
- MenA, 1,4-dihydroxy-2-naphthoate polyprenyltransferase (COG1575; EC 2.5.1.74): CPZ00_RS13840 (WP_096391412.1, 312 aa)
  an all-trans-polyprenyl diphosphate + 1,4-dihydroxy-2-naphthoate + H(+) = a 2-demethylmenaquinol + CO2 + diphosphate
Not found in this genome: MenC (COG1441), MqnA (COG1427), Add (COG1816), MtnN (COG0775), MqnD (COG2107)
